A KEGG organism pathway
Organism: Nguyenibacter sp. L1 (Prokaryotes > Bacteria > Alphaproteobacteria > Nguyenibacter)
Derived from the reference map by orthology, which does not show that the pathway is active here.

[Reactions]
  epsilon-Caprolactone => 6-Hydroxyhexanoic acid. epsilon-Caprolactone + H2O <=> 6-Hydroxyhexanoic acid (R03751, EC 3.1.1.17). Catalysed by gluconolactonase: QN315_13670.
  Cyclohexyl isocyanide => N-Cyclohexylformamide. N-Cyclohexylformamide <=> Cyclohexyl isocyanide + H2O (R05771, EC 4.2.1.103). Catalysed by cyclohexyl-isocyanide hydratase: QN315_06685.

This pathway is Caprolactam degradation - Nguyenibacter sp. L1.
KEGG pathway ngu00930
Class: Metabolism > Xenobiotics biodegradation and metabolism
